Reactions with no subsystem in Schizosaccharomyces pombe (part 10 of 20)
Subsystem of ecModel_batch_curated (Yeast-Species-GEMs, ec_Schizosaccharomyces_pombe_GEM), a genome-scale metabolic model of Schizosaccharomyces pombe. It holds 3791 reactions and 848 genes.

1656. fatty acid transport (r_1775)
   palmitoleate [cytoplasm] => palmitoleate [peroxisome]

1657. fatty acid transport (reversible) (r_1775_REV)
   palmitoleate [peroxisome] => palmitoleate [cytoplasm]

1658. palmitoleate transport, cytoplasm-ER membrane (r_3511)
   palmitoleate [cytoplasm] => palmitoleate [endoplasmic reticulum membrane]

1659. palmitoleate transport, cytoplasm-ER membrane (reversible) (r_3511_REV)
   palmitoleate [endoplasmic reticulum membrane] => palmitoleate [cytoplasm]

1660. hexadecenoate (n-C16:1) transport, cytoplasm-lipid particle (r_3572)
   palmitoleate [cytoplasm] => palmitoleate [lipid particle]

1661. hexadecenoate (n-C16:1) transport (reversible) (r_1836_REV)
   palmitoleate [cytoplasm] => palmitoleate [extracellular]

1662. hexadecenoate (n-C16:1) transport (r_1836)
   palmitoleate [extracellular] => palmitoleate [cytoplasm]

1663. palmitoleate transport, cell envelope-cytoplasm (reversible) (r_3609_REV)
   palmitoleate [cytoplasm] => palmitoleate [cell envelope]

1664. palmitoleate transport, cell envelope-cytoplasm (r_3609)
   palmitoleate [cell envelope] => palmitoleate [cytoplasm]

1665. episterol transport, ER membrane-lipid particle (reversible) (r_3717_REV)
   episterol [lipid particle] => episterol [endoplasmic reticulum membrane]

1666. episterol transport, ER membrane-lipid particle (r_3717)
   episterol [endoplasmic reticulum membrane] => episterol [lipid particle]

1667. episterol transport, cytoplasm-ER membrane (reversible) (r_3549_REV)
   episterol [endoplasmic reticulum membrane] => episterol [cytoplasm]

1668. episterol transport, cytoplasm-ER membrane (r_3549)
   episterol [cytoplasm] => episterol [endoplasmic reticulum membrane]

1669. episterol transport (reversible) (r_1146_REV)
   episterol [cytoplasm] => episterol [extracellular]
   Genes: BFR1_SCHPO or PDR1_SCHPO

1670. episterol transport (r_1146)
   episterol [extracellular] => episterol [cytoplasm]
   Genes: BFR1_SCHPO or PDR1_SCHPO

1671. episteryl ester hydrolase (18:1), lipid particle (No1) (r_3255No1)
   H2O [lipid particle] + episteryl oleate [lipid particle] + 2.05e-05 prot_O60095 [cytoplasm] => H+ [lipid particle] + oleate [lipid particle] + episterol [lipid particle]
   Genes: TGCE3_SCHPO

1672. octadecenoate (n-C18:1) transport, cytoplasm-lipid particle (reversible) (r_3574_REV)
   oleate [lipid particle] => oleate [cytoplasm]

1673. oleate [cytoplasm] SLIME rxn (r_3978)
   oleate => 0.281459 fatty acid backbone + 0.282467 C18:1 chain  (cytoplasm)
   Note: NOTES: pseudo-reaction part of the SLIMEr formalism (PR #112); units in mg/gDWh

1674. oleate transport, cytoplasm-ER membrane (r_3513)
   oleate [cytoplasm] => oleate [endoplasmic reticulum membrane]

1675. oleate transport, cytoplasm-ER membrane (reversible) (r_3513_REV)
   oleate [endoplasmic reticulum membrane] => oleate [cytoplasm]

1676. octadecenoate (n-C18:1) transport, cytoplasm-lipid particle (r_3574)
   oleate [cytoplasm] => oleate [lipid particle]

1677. oleate transport (r_4613)
   oleate [cytoplasm] => oleate [mitochondrion]
   Note: NOTES: added after Gapfilling (PR #185); MNXR99110

1678. oleate transport (reversible) (r_4613_REV)
   oleate [mitochondrion] => oleate [cytoplasm]
   Note: NOTES: added after Gapfilling (PR #185); MNXR99110

1679. octadecenoate (n-C18:1) transport (reversible) (r_2192_REV)
   oleate [cytoplasm] => oleate [extracellular]

1680. octadecenoate (n-C18:1) transport (r_2192)
   oleate [extracellular] => oleate [cytoplasm]

1681. oleate transport, cell envelope-cytoplasm (reversible) (r_3611_REV)
   oleate [cytoplasm] => oleate [cell envelope]

1682. oleate transport, cell envelope-cytoplasm (r_3611)
   oleate [cell envelope] => oleate [cytoplasm]

1683. fecosteryl ester hydrolase (16:1), lipid particle (No1) (r_3256No1)
   H2O [lipid particle] + fecosteryl palmitoleate [lipid particle] + 2.05e-05 prot_O60095 [cytoplasm] => fecosterol [lipid particle] + H+ [lipid particle] + palmitoleate [lipid particle]
   Genes: TGCE3_SCHPO

1684. fecosterol transport, ER membrane-lipid particle (reversible) (r_3718_REV)
   fecosterol [lipid particle] => fecosterol [endoplasmic reticulum membrane]

1685. fecosterol transport, ER membrane-lipid particle (r_3718)
   fecosterol [endoplasmic reticulum membrane] => fecosterol [lipid particle]

1686. fecosterol transport, cytoplasm-ER membrane (reversible) (r_3550_REV)
   fecosterol [endoplasmic reticulum membrane] => fecosterol [cytoplasm]

1687. fecosterol transport, cytoplasm-ER membrane (r_3550)
   fecosterol [cytoplasm] => fecosterol [endoplasmic reticulum membrane]

1688. fecosterol transport (reversible) (r_1161_REV)
   fecosterol [cytoplasm] => fecosterol [extracellular]
   Genes: BFR1_SCHPO or PDR1_SCHPO

1689. fecosterol transport (r_1161)
   fecosterol [extracellular] => fecosterol [cytoplasm]
   Genes: BFR1_SCHPO or PDR1_SCHPO

1690. fecosterol transport (reversible) (r_1162_REV)
   fecosterol [cytoplasm] => fecosterol [cell envelope]
   Genes: BFR1_SCHPO or PDR1_SCHPO

1691. fecosterol transport (r_1162)
   fecosterol [cell envelope] => fecosterol [cytoplasm]
   Genes: BFR1_SCHPO or PDR1_SCHPO

1692. fecosteryl ester hydrolase (18:1), lipid particle (No1) (r_3257No1)
   H2O [lipid particle] + fecosteryl oleate [lipid particle] + 2.05e-05 prot_O60095 [cytoplasm] => fecosterol [lipid particle] + H+ [lipid particle] + oleate [lipid particle]
   Genes: TGCE3_SCHPO

1693. lanosteryl ester hydrolase (16:1), lipid particle (No1) (r_3258No1)
   H2O [lipid particle] + lanosteryl palmitoleate [lipid particle] + 2.05e-05 prot_O60095 [cytoplasm] => H+ [lipid particle] + palmitoleate [lipid particle] + lanosterol [lipid particle]
   Genes: TGCE3_SCHPO

1694. lanosterol transport, ER membrane-lipid particle (reversible) (r_3719_REV)
   lanosterol [lipid particle] => lanosterol [endoplasmic reticulum membrane]

1695. lanosterol transport, ER membrane-lipid particle (r_3719)
   lanosterol [endoplasmic reticulum membrane] => lanosterol [lipid particle]

1696. lanosterol transport, cytoplasm-ER membrane (reversible) (r_3551_REV)
   lanosterol [endoplasmic reticulum membrane] => lanosterol [cytoplasm]

1697. lanosterol transport, cytoplasm-ER membrane (r_3551)
   lanosterol [cytoplasm] => lanosterol [endoplasmic reticulum membrane]

1698. lanosterol transport (reversible) (r_1225_REV)
   lanosterol [cytoplasm] => lanosterol [extracellular]
   Genes: BFR1_SCHPO or PDR1_SCHPO

1699. lanosterol transport (r_1225)
   lanosterol [extracellular] => lanosterol [cytoplasm]
   Genes: BFR1_SCHPO or PDR1_SCHPO

1700. lanosteryl ester hydrolase (18:1), lipid particle (No1) (r_3259No1)
   H2O [lipid particle] + lanosteryl oleate [lipid particle] + 2.05e-05 prot_O60095 [cytoplasm] => H+ [lipid particle] + oleate [lipid particle] + lanosterol [lipid particle]
   Genes: TGCE3_SCHPO

1701. zymosteryl ester hydrolase (16:1), lipid particle (No1) (r_3260No1)
   H2O [lipid particle] + zymosteryl palmitoleate [lipid particle] + 2.05e-05 prot_O60095 [cytoplasm] => H+ [lipid particle] + zymosterol [lipid particle] + palmitoleate [lipid particle]
   Genes: TGCE3_SCHPO

1702. zymosterol transport, ER membrane-lipid particle (reversible) (r_3720_REV)
   zymosterol [lipid particle] => zymosterol [endoplasmic reticulum membrane]

1703. zymosterol transport, ER membrane-lipid particle (r_3720)
   zymosterol [endoplasmic reticulum membrane] => zymosterol [lipid particle]

1704. zymosterol transport, cytoplasm-ER membrane (reversible) (r_3553_REV)
   zymosterol [endoplasmic reticulum membrane] => zymosterol [cytoplasm]

1705. zymosterol transport, cytoplasm-ER membrane (r_3553)
   zymosterol [cytoplasm] => zymosterol [endoplasmic reticulum membrane]

1706. zymosterol transport (reversible) (r_2107_REV)
   zymosterol [cytoplasm] => zymosterol [cell envelope]
   Genes: BFR1_SCHPO or PDR1_SCHPO

1707. zymosterol transport (r_2107)
   zymosterol [cell envelope] => zymosterol [cytoplasm]
   Genes: BFR1_SCHPO or PDR1_SCHPO

1708. zymosterol transport (reversible) (r_1278_REV)
   zymosterol [cell envelope] => zymosterol [extracellular]
   Genes: BFR1_SCHPO or PDR1_SCHPO

1709. zymosterol transport (r_1278)
   zymosterol [extracellular] => zymosterol [cell envelope]
   Genes: BFR1_SCHPO or PDR1_SCHPO

1710. zymosteryl ester hydrolase (18:1), lipid particle (No1) (r_3261No1)
   H2O [lipid particle] + zymosteryl oleate [lipid particle] + 2.05e-05 prot_O60095 [cytoplasm] => H+ [lipid particle] + zymosterol [lipid particle] + oleate [lipid particle]
   Genes: TGCE3_SCHPO

1711. zymosteryl ester hydrolase (16:1), cell envelope (No1) (r_3262No1)
   H2O [cell envelope] + zymosteryl palmitoleate [cell envelope] + 2.05e-05 prot_O60095 [cytoplasm] => H+ [cell envelope] + zymosterol [cell envelope] + palmitoleate [cell envelope]
   Genes: TGCE3_SCHPO

1712. zymosteryl ester hydrolase (18:1), cell envelope (No1) (r_3263No1)
   H2O [cell envelope] + zymosteryl oleate [cell envelope] + 2.05e-05 prot_O60095 [cytoplasm] => H+ [cell envelope] + zymosterol [cell envelope] + oleate [cell envelope]
   Genes: TGCE3_SCHPO

1713. draw_prot_O60101
   43.9635 prot_pool => prot_O60101  (cytoplasm)
   Genes: PGK_SCHPO

1714. draw_prot_O60105
   54.3068 prot_pool => prot_O60105  (cytoplasm)
   Genes: PUR8_SCHPO

1715. draw_prot_O60109
   58.6659 prot_pool => prot_O60109  (cytoplasm)
   Genes: PPB_SCHPO

1716. draw_prot_O60116
   33.2498 prot_pool => prot_O60116  (cytoplasm)
   Genes: RBSK_SCHPO

1717. draw_prot_O60122
   37.5561 prot_pool => prot_O60122  (cytoplasm)
   Genes: TRPD_SCHPO

1718. draw_prot_O60135
   75.9647 prot_pool => prot_O60135  (cytoplasm)
   Genes: LCF1_SCHPO

1719. draw_prot_O60155
   78.8742 prot_pool => prot_O60155  (cytoplasm)
   Genes: PRS1_SCHPO

1720. draw_prot_O60160
   46.5136 prot_pool => prot_O60160  (cytoplasm)
   Genes: OMH1_SCHPO

1721. draw_prot_O60162
   68.7121 prot_pool => prot_O60162  (cytoplasm)
   Genes: YG23_SCHPO

1722. draw_prot_O60163
   56.8121 prot_pool => prot_O60163  (cytoplasm)
   Genes: AK_SCHPO

1723. draw_prot_O60172
   52.7582 prot_pool => prot_O60172  (cytoplasm)
   Genes: PPA3_SCHPO

1724. draw_prot_O60181
   22.5636 prot_pool => prot_O60181  (cytoplasm)
   Genes: RIB3_SCHPO

1725. draw_prot_O60185
   39.3796 prot_pool => prot_O60185  (cytoplasm)
   Genes: MTNA_SCHPO

1726. 5-methylthioribose-1-phosphate isomerase (No1) (r_0087No1)
   S-methyl-5-thio-alpha-D-ribose 1-phosphate + 1.6633e-08 prot_O60185 => S-methyl-5-thio-D-ribulose 1-phosphate  (cytoplasm)
   Genes: MTNA_SCHPO

1727. 5-methylthio-5-deoxy-D-ribulose 1-phosphate dehydratase (arm) (arm_r_0086)
   S-methyl-5-thio-D-ribulose 1-phosphate => pmet_r_0086  (cytoplasm)
   Genes: MTNB_SCHPO or YFY6_SCHPO

1728. 5-methylthio-5-deoxy-D-ribulose 1-phosphate dehydratase (No1) (r_0086No1)
   pmet_r_0086 + 1.6835e-05 prot_Q9HE08 => 5-(methylsulfanyl)-2,3-dioxopentyl phosphate + H2O  (cytoplasm)
   Genes: MTNB_SCHPO

1729. 5-methylthio-5-deoxy-D-ribulose 1-phosphate dehydratase (No2) (r_0086No2)
   pmet_r_0086 + 1.6835e-05 prot_Q9UT22 => 5-(methylsulfanyl)-2,3-dioxopentyl phosphate + H2O  (cytoplasm)
   Genes: YFY6_SCHPO

1730. 5-methylthioribose-1-phosphate isomerase (reversible) (No1) (r_0087_REVNo1)
   S-methyl-5-thio-D-ribulose 1-phosphate + 1.6633e-08 prot_O60185 => S-methyl-5-thio-alpha-D-ribose 1-phosphate  (cytoplasm)
   Genes: MTNA_SCHPO

1731. draw_prot_O60198
   41.8311 prot_pool => prot_O60198  (cytoplasm)
   Genes: METK_SCHPO

1732. draw_prot_O74174
   12.1624 prot_pool => prot_O74174  (cytoplasm)
   Genes: VATG_SCHPO

1733. draw_prot_O74215
   62.1267 prot_pool => prot_O74215  (cytoplasm)
   Genes: DAK2_SCHPO

1734. draw_prot_O74314
   68.9676 prot_pool => prot_O74314  (cytoplasm)
   Genes: MET7_SCHPO

1735. draw_prot_O74339
   45.2346 prot_pool => prot_O74339  (cytoplasm)
   Genes: TAM41_SCHPO

1736. CTP:phosphatidate cytidyltransferase (No1) (r_4251No1)
   CTP [mitochondrion] + phosphatidate [mitochondrion] + 3.1141e-05 prot_O74339 [cytoplasm] => diphosphate [mitochondrion] + H+ [mitochondrion] + CDP-diacylglycerol [mitochondrion]
   Genes: TAM41_SCHPO

1737. CTP:phosphatidate cytidyltransferase (reversible) (No1) (r_4251_REVNo1)
   diphosphate [mitochondrion] + H+ [mitochondrion] + CDP-diacylglycerol [mitochondrion] + 3.1141e-05 prot_O74339 [cytoplasm] => CTP [mitochondrion] + phosphatidate [mitochondrion]
   Genes: TAM41_SCHPO

1738. CTP transport, mitochondrion-mitochondrial membrane (r_3960)
   CTP [mitochondrion] => CTP [mitochondrial membrane]
   Genes: YKQ9_SCHPO

1739. CTP transport, mitochondrion-mitochondrial membrane (reversible) (r_3960_REV)
   CTP [mitochondrial membrane] => CTP [mitochondrion]
   Genes: YKQ9_SCHPO

1740. draw_prot_O74351
   55.5429 prot_pool => prot_O74351  (cytoplasm)
   Genes: NFS1_SCHPO

1741. draw_prot_O74369
   48.3448 prot_pool => prot_O74369  (cytoplasm)
   Genes: CSS1_SCHPO

1742. draw_prot_O74374
   60.5982 prot_pool => prot_O74374  (cytoplasm)
   Genes: PGM_SCHPO

1743. draw_prot_O74378
   114.163 prot_pool => prot_O74378  (cytoplasm)
   Genes: ODO1_SCHPO

1744. draw_prot_O74382
   32.4109 prot_pool => prot_O74382  (cytoplasm)
   Genes: SERB_SCHPO

1745. draw_prot_O74407
   66.6701 prot_pool => prot_O74407  (cytoplasm)
   Genes: SYDC_SCHPO

1746. draw_prot_O74409
   33.6095 prot_pool => prot_O74409  (cytoplasm)
   Genes: URIC_SCHPO

1747. urate:oxygen oxidoreductase (No1) (r_4657No1)
   H2O + oxygen + urate + 1.5347e-05 prot_O74409 => hydrogen peroxide + 5-hydroxyisourate  (cytoplasm)
   Genes: URIC_SCHPO

1748. 5-hydroxyisourate amidohydrolase (No1) (r_4817No1)
   H2O + 5-hydroxyisourate + 1.1574e-05 prot_O74492 => H+ + 5-hydroxy-2-oxo-4-ureido-2,5-dihydro-1H-imidazole-5-carboxylate  (cytoplasm)
   Genes: HIUH_SCHPO

1749. draw_prot_O74413
   42.3245 prot_pool => prot_O74413  (cytoplasm)
   Genes: AROC_SCHPO

1750. draw_prot_O74421
   30.8262 prot_pool => prot_O74421  (cytoplasm)
   Genes: COQ3_SCHPO

1751. draw_prot_O74427
   51.3891 prot_pool => prot_O74427  (cytoplasm)
   Genes: URK1_SCHPO

1752. draw_prot_O74429
   105.679 prot_pool => prot_O74429  (cytoplasm)
   Genes: VIP1_SCHPO

1753. 4PP-IP5 depyrophosphorylation to IP6 (No1) (r_0073No1)
   pmet_r_0073 + 7.3099e-06 prot_O74429 => 2 H+ + myo-inositol hexakisphosphate + phosphate  (cytoplasm)
   Genes: VIP1_SCHPO

1754. inositol hexakisphosphate transport (r_1849)
   myo-inositol hexakisphosphate [cytoplasm] => myo-inositol hexakisphosphate [nucleus]

1755. inositol hexakisphosphate transport (reversible) (r_1849_REV)
   myo-inositol hexakisphosphate [nucleus] => myo-inositol hexakisphosphate [cytoplasm]

1756. myo-inositol phosphate transport via diffusion (extracellular to periplasm) (reversible) (r_4452_REV)
   myo-inositol hexakisphosphate [cytoplasm] => myo-inositol hexakisphosphate [extracellular]
   Note: NOTES: added after the Biolog update (PR #149); seed:rxn08925;myo-inositol hexakisphosphate_P Source

1757. myo-inositol phosphate transport via diffusion (extracellular to periplasm) (r_4452)
   myo-inositol hexakisphosphate [extracellular] => myo-inositol hexakisphosphate [cytoplasm]
   Note: NOTES: added after the Biolog update (PR #149); seed:rxn08925;myo-inositol hexakisphosphate_P Source

1758. 4PP-IP5 depyrophosphorylation to IP6 (reversible) (arm) (arm_r_0073_REV)
   2 H+ + myo-inositol hexakisphosphate + phosphate => pmet_r_0073_REV  (cytoplasm)
   Genes: VIP1_SCHPO or APS1_SCHPO

1759. 4PP-IP5 depyrophosphorylation to IP6 (reversible) (No1) (r_0073_REVNo1)
   7.3099e-06 prot_O74429 + pmet_r_0073_REV => 4-diphospho-1D-myo-inositol pentakisphosphate + H2O  (cytoplasm)
   Genes: VIP1_SCHPO

1760. 4PP-IP5 depyrophosphorylation to IP6 (arm) (arm_r_0073)
   4-diphospho-1D-myo-inositol pentakisphosphate + H2O => pmet_r_0073  (cytoplasm)
   Genes: VIP1_SCHPO or APS1_SCHPO

1761. 4PP-IP5 depyrophosphorylation to IP6 (No2) (r_0073No2)
   pmet_r_0073 + 0.00034722 prot_Q09790 => 2 H+ + myo-inositol hexakisphosphate + phosphate  (cytoplasm)
   Genes: APS1_SCHPO

1762. 6PP-IP5 depyrophosphorylation to IP6 (reversible) (arm) (arm_r_0092_REV)
   2 H+ + myo-inositol hexakisphosphate + phosphate => pmet_r_0092_REV  (cytoplasm)
   Genes: VIP1_SCHPO or APS1_SCHPO

1763. 6PP-IP5 depyrophosphorylation to IP6 (reversible) (No1) (r_0092_REVNo1)
   7.3099e-06 prot_O74429 + pmet_r_0092_REV => 6-diphospho-1D-myo-inositol pentakisphosphate + H2O  (cytoplasm)
   Genes: VIP1_SCHPO

1764. 6PP-IP5 depyrophosphorylation to IP6 (arm) (arm_r_0092)
   6-diphospho-1D-myo-inositol pentakisphosphate + H2O => pmet_r_0092  (cytoplasm)
   Genes: VIP1_SCHPO or APS1_SCHPO

1765. 6PP-IP5 depyrophosphorylation to IP6 (No1) (r_0092No1)
   7.3099e-06 prot_O74429 + pmet_r_0092 => 2 H+ + myo-inositol hexakisphosphate + phosphate  (cytoplasm)
   Genes: VIP1_SCHPO

1766. 6PP-IP5 depyrophosphorylation to IP6 (No2) (r_0092No2)
   0.00034722 prot_Q09790 + pmet_r_0092 => 2 H+ + myo-inositol hexakisphosphate + phosphate  (cytoplasm)
   Genes: APS1_SCHPO

1767. 6PP-IP5 depyrophosphorylation to IP6 (reversible) (No2) (r_0092_REVNo2)
   0.00034722 prot_Q09790 + pmet_r_0092_REV => 6-diphospho-1D-myo-inositol pentakisphosphate + H2O  (cytoplasm)
   Genes: APS1_SCHPO

1768. 4PP-IP5 depyrophosphorylation to IP6 (reversible) (No2) (r_0073_REVNo2)
   0.00034722 prot_Q09790 + pmet_r_0073_REV => 4-diphospho-1D-myo-inositol pentakisphosphate + H2O  (cytoplasm)
   Genes: APS1_SCHPO

1769. 5PP-IP5 pyrophosphorylation to 4,5-PP2-IP4 (No1) (r_0088No1)
   5-diphospho-1D-myo-inositol pentakisphosphate + 2 H+ + phosphate + 7.3099e-06 prot_O74429 => 4,5-bis(diphospho)-1D-myo-inositol tetrakisphosphate + H2O  (cytoplasm)
   Genes: VIP1_SCHPO

1770. 5PP-IP5 pyrophosphorylation to 4,5-PP2-IP4 (reversible) (No1) (r_0088_REVNo1)
   4,5-bis(diphospho)-1D-myo-inositol tetrakisphosphate + H2O + 7.3099e-06 prot_O74429 => 5-diphospho-1D-myo-inositol pentakisphosphate + 2 H+ + phosphate  (cytoplasm)
   Genes: VIP1_SCHPO

1771. 5-diphosphoinositol-1,2,3,4,6-pentakisphosphate diphosphohydrolase (No1) (r_0082No1)
   5-diphospho-1D-myo-inositol pentakisphosphate + H2O + 0.00034722 prot_Q09790 => 2 H+ + myo-inositol hexakisphosphate + phosphate  (cytoplasm)
   Genes: APS1_SCHPO

1772. 5PP-IP5 pyrophosphorylation to 5,6-PP2-IP4 (No1) (r_0089No1)
   5-diphospho-1D-myo-inositol pentakisphosphate + 2 H+ + phosphate + 7.3099e-06 prot_O74429 => 5,6-bis(diphospho)-1D-myo-inositol tetrakisphosphate + H2O  (cytoplasm)
   Genes: VIP1_SCHPO

1773. diphosphoinositol-1,3,4,6-tetrakisphosphate diphosphohydrolase (No1) (r_0357No1)
   5,6-bis(diphospho)-1D-myo-inositol tetrakisphosphate + 3 H2O + 0.00034722 prot_Q09790 => 6 H+ + myo-inositol 1,3,4,5,6-pentakisphosphate + 3 phosphate  (cytoplasm)
   Genes: APS1_SCHPO

1774. 1D-myo-inositol 1,3,4,5,6-pentakisphosphate diffusion (r_1560)
   myo-inositol 1,3,4,5,6-pentakisphosphate [cytoplasm] => myo-inositol 1,3,4,5,6-pentakisphosphate [nucleus]

1775. 1D-myo-inositol 1,3,4,5,6-pentakisphosphate diffusion (reversible) (r_1560_REV)
   myo-inositol 1,3,4,5,6-pentakisphosphate [nucleus] => myo-inositol 1,3,4,5,6-pentakisphosphate [cytoplasm]

1776. 5PP-IP5 pyrophosphorylation to 5,6-PP2-IP4 (reversible) (No1) (r_0089_REVNo1)
   5,6-bis(diphospho)-1D-myo-inositol tetrakisphosphate + H2O + 7.3099e-06 prot_O74429 => 5-diphospho-1D-myo-inositol pentakisphosphate + 2 H+ + phosphate  (cytoplasm)
   Genes: VIP1_SCHPO

1777. draw_prot_O74430
   54.3802 prot_pool => prot_O74430  (cytoplasm)
   Genes: TGCE1_SCHPO

1778. draw_prot_O74433
   7.7995 prot_pool => prot_O74433  (cytoplasm)
   Genes: QCR9_SCHPO

1779. draw_prot_O74451
   47.4977 prot_pool => prot_O74451  (cytoplasm)
   Genes: YCG6_SCHPO

1780. draw_prot_O74468
   54.7114 prot_pool => prot_O74468  (cytoplasm)
   Genes: SUMT_SCHPO

1781. draw_prot_O74470
   28.3764 prot_pool => prot_O74470  (cytoplasm)
   Genes: YQC8_SCHPO

1782. draw_prot_O74471
   15.1989 prot_pool => prot_O74471  (cytoplasm)
   Genes: COX13_SCHPO

1783. draw_prot_O74475
   225.185 prot_pool => prot_O74475  (cytoplasm)
   Genes: BGS4_SCHPO

1784. draw_prot_O74478
   65.4936 prot_pool => prot_O74478  (cytoplasm)
   Genes: PGM3_SCHPO

1785. draw_prot_O74479
   23.9877 prot_pool => prot_O74479  (cytoplasm)
   Genes: ATPO_SCHPO

1786. draw_prot_O74484
   39.7185 prot_pool => prot_O74484  (cytoplasm)
   Genes: MPG1_SCHPO

1787. draw_prot_O74489
   34.9469 prot_pool => prot_O74489  (cytoplasm)
   Genes: QOR_SCHPO

1788. draw_prot_O74492
   13.521 prot_pool => prot_O74492  (cytoplasm)
   Genes: HIUH_SCHPO

1789. draw_prot_O74493
   38.1388 prot_pool => prot_O74493  (cytoplasm)
   Genes: NUP_SCHPO

1790. draw_prot_O74524
   55.812 prot_pool => prot_O74524  (cytoplasm)
   Genes: PROD_SCHPO

1791. draw_prot_O74533
   16.0304 prot_pool => prot_O74533  (cytoplasm)
   Genes: QCR7_SCHPO

1792. draw_prot_O74540
   40.7114 prot_pool => prot_O74540  (cytoplasm)
   Genes: FADH2_SCHPO

1793. draw_prot_O74546
   44.4778 prot_pool => prot_O74546  (cytoplasm)
   Genes: OMH3_SCHPO

1794. draw_prot_O74548
   47.509 prot_pool => prot_O74548  (cytoplasm)
   Genes: ARGD_SCHPO

1795. draw_prot_O74557
   33.7227 prot_pool => prot_O74557  (cytoplasm)
   Genes: NCB5R_SCHPO

1796. NADH:ferricytochrome-b5 oxidoreductase (No1) (r_4196No1)
   NADH [endoplasmic reticulum] + 2 Ferricytochrome b5 [endoplasmic reticulum] + 2.5253e-07 prot_O74557 [cytoplasm] => H+ [endoplasmic reticulum] + NAD [endoplasmic reticulum] + 2 Ferrocytochrome b5 [endoplasmic reticulum]
   Genes: NCB5R_SCHPO

1797. NADH:ferricytochrome-b5 oxidoreductase (reversible) (No1) (r_4196_REVNo1)
   H+ [endoplasmic reticulum] + NAD [endoplasmic reticulum] + 2 Ferrocytochrome b5 [endoplasmic reticulum] + 1.3889e-06 prot_O74557 [cytoplasm] => NADH [endoplasmic reticulum] + 2 Ferricytochrome b5 [endoplasmic reticulum]
   Genes: NCB5R_SCHPO

1798. NADH-cytochrome b5 reductase 1 (EC 1.6.2.2) (Microsomal cytochrome b reductase) (P35) (No1) (r_4197No1)
   NADH [mitochondrion] + 2 Ferricytochrome b5 [mitochondrion] + 2.5253e-07 prot_O74557 [cytoplasm] => H+ [mitochondrion] + NAD [mitochondrion] + 2 Ferrocytochrome b5 [mitochondrion]
   Genes: NCB5R_SCHPO

1799. NADH-cytochrome b5 reductase 1 (EC 1.6.2.2) (Microsomal cytochrome b reductase) (P35) (reversible) (No1) (r_4197_REVNo1)
   H+ [mitochondrion] + NAD [mitochondrion] + 2 Ferrocytochrome b5 [mitochondrion] + 1.3889e-06 prot_O74557 [cytoplasm] => NADH [mitochondrion] + 2 Ferricytochrome b5 [mitochondrion]
   Genes: NCB5R_SCHPO

1800. draw_prot_O74561
   108.719 prot_pool => prot_O74561  (cytoplasm)
   Genes: YCZ8_SCHPO

1801. draw_prot_O74628
   32.6137 prot_pool => prot_O74628  (cytoplasm)
   Genes: YQ53_SCHPO

1802. (R)-3-Hydroxybutanoate:D+ oxidoreductase (No1) (r_4828No1)
   NAD + (R)-3-hydroxybutanoate + 2.01e-07 prot_O74628 => H+ + NADH + acetoacetate  (cytoplasm)
   Genes: YQ53_SCHPO

1803. (R)-3-Hydroxybutanoate:D+ oxidoreductase (reversible) (No1) (r_4828_REVNo1)
   H+ + NADH + acetoacetate + 5.5556e-07 prot_O74628 => NAD + (R)-3-hydroxybutanoate  (cytoplasm)
   Genes: YQ53_SCHPO

1804. draw_prot_O74648
   27.9908 prot_pool => prot_O74648  (cytoplasm)
   Genes: IAH1_SCHPO

1805. ethyl acetate-hydrolyzing esterase (No1) (r_0369No1)
   ethyl acetate + H2O + 0.0011478 prot_O74648 => acetate + ethanol + H+  (cytoplasm)
   Genes: IAH1_SCHPO

1806. ethanol transport (r_1762)
   ethanol [cytoplasm] => ethanol [extracellular]

1807. ethanol transport (reversible) (r_1762_REV)
   ethanol [extracellular] => ethanol [cytoplasm]

1808. ethanol transport, mitochondrial (r_1763)
   ethanol [cytoplasm] => ethanol [mitochondrion]

1809. ethanol transport, mitochondrial (reversible) (r_1763_REV)
   ethanol [mitochondrion] => ethanol [cytoplasm]

1810. isoamyl acetate-hydrolyzing esterase (No1) (r_0656No1)
   H2O + isoamyl acetate + 2.5253e-05 prot_O74648 => acetate + H+ + isoamylol  (cytoplasm)
   Genes: IAH1_SCHPO

1811. isoamyl alcohol transport (r_1863)
   isoamylol [cytoplasm] => isoamylol [extracellular]

1812. isoamyl alcohol transport (reversible) (r_1863_REV)
   isoamylol [extracellular] => isoamylol [cytoplasm]

1813. isoamyl alcohol transport (r_1864)
   isoamylol [cytoplasm] => isoamylol [mitochondrion]

1814. isoamyl alcohol transport (reversible) (r_1864_REV)
   isoamylol [mitochondrion] => isoamylol [cytoplasm]

1815. isobutyl acetate-hydrolyzing esterase (No1) (r_0657No1)
   H2O + isobutyl acetate + 2.5253e-05 prot_O74648 => acetate + H+ + isobutanol  (cytoplasm)
   Genes: IAH1_SCHPO

1816. isobutyl alcohol transport (r_1868)
   isobutanol [cytoplasm] => isobutanol [extracellular]

1817. isobutyl alcohol transport (reversible) (r_1868_REV)
   isobutanol [extracellular] => isobutanol [cytoplasm]

1818. isobutyl alcohol transport (r_1869)
   isobutanol [cytoplasm] => isobutanol [mitochondrion]

1819. isobutyl alcohol transport (reversible) (r_1869_REV)
   isobutanol [mitochondrion] => isobutanol [cytoplasm]

1820. draw_prot_O74732
   38.7244 prot_pool => prot_O74732  (cytoplasm)
   Genes: ERG27_SCHPO

1821. draw_prot_O74742
   56.3169 prot_pool => prot_O74742  (cytoplasm)
   Genes: FOLE_SCHPO

1822. draw_prot_O74754
   33.577 prot_pool => prot_O74754  (cytoplasm)
   Genes: ATPG_SCHPO

1823. draw_prot_O74765
   47.9316 prot_pool => prot_O74765  (cytoplasm)
   Genes: SYPM_SCHPO

1824. draw_prot_O74766
   60.2179 prot_pool => prot_O74766  (cytoplasm)
   Genes: PUT2_SCHPO

1825. draw_prot_O74770
   92.5095 prot_pool => prot_O74770  (cytoplasm)
   Genes: PHK_SCHPO

1826. D-xylulose 5-phosphate D-glyceraldehyde-3-phosphate-lyase (adding phosphate;acetyl-phosphate-forming) (No1) (r_4759No1)
   D-xylulose 5-phosphate + phosphate + 5.6344e-06 prot_O74770 => glyceraldehyde 3-phosphate + H2O + acetyl phosphate  (cytoplasm)
   Genes: PHK_SCHPO

1827. D-fructose-6-phosphate D-erythrose-4-phosphate-lyase (adding phosphate;acetyl-phosphate-forming) (reversible) (No1) (r_5181_REVNo1)
   D-erythrose 4-phosphate + H2O + acetyl phosphate + 5.6344e-06 prot_O74770 => phosphate + D-fructofuranose 6-phosphate  (cytoplasm)
   Genes: PHK_SCHPO

1828. D-fructose-6-phosphate D-erythrose-4-phosphate-lyase (adding phosphate;acetyl-phosphate-forming) (No1) (r_5181No1)
   phosphate + D-fructofuranose 6-phosphate + 5.6344e-06 prot_O74770 => D-erythrose 4-phosphate + H2O + acetyl phosphate  (cytoplasm)
   Genes: PHK_SCHPO

1829. D-erythrose 4-phosphate transport (r_1708)
   D-erythrose 4-phosphate [cytoplasm] => D-erythrose 4-phosphate [mitochondrion]

1830. D-erythrose 4-phosphate transport (reversible) (r_1708_REV)
   D-erythrose 4-phosphate [mitochondrion] => D-erythrose 4-phosphate [cytoplasm]

1831. MNXR115892 (No1) (r_4947No1)
   phosphate + beta-D-Fructose 6-phosphate + 5.6344e-06 prot_O74770 => D-erythrose 4-phosphate + H2O + acetyl phosphate  (cytoplasm)
   Genes: PHK_SCHPO

1832. draw_prot_O74781
   70.6887 prot_pool => prot_O74781  (cytoplasm)
   Genes: SYRC_SCHPO

1833. draw_prot_O74787
   102.761 prot_pool => prot_O74787  (cytoplasm)
   Genes: CHO2_SCHPO

1834. draw_prot_O74790
   27.0985 prot_pool => prot_O74790  (cytoplasm)
   Genes: GLRX4_SCHPO

1835. draw_prot_O74794
   42.8792 prot_pool => prot_O74794  (cytoplasm)
   Genes: CCHL_SCHPO

1836. draw_prot_O74802
   47.9335 prot_pool => prot_O74802  (cytoplasm)
   Genes: HIBCH_SCHPO

1837. 3-Hydroxy-2-methylpropanoyl-CoA hydrolase (No1) (r_4223No1)
   H2O [mitochondrion] + 3-hydroxy-2-methylpropanoyl-CoA [mitochondrion] + 1.0443e-06 prot_O74802 [cytoplasm] => coenzyme A [mitochondrion] + H+ [mitochondrion] + 3-hydroxy-2-methylpropanoate [mitochondrion]
   Genes: HIBCH_SCHPO

1838. 3-Hydroxy-2-methylpropanoyl-CoA hydrolase (reversible) (No1) (r_4223_REVNo1)
   coenzyme A [mitochondrion] + H+ [mitochondrion] + 3-hydroxy-2-methylpropanoate [mitochondrion] + 1.0443e-06 prot_O74802 [cytoplasm] => H2O [mitochondrion] + 3-hydroxy-2-methylpropanoyl-CoA [mitochondrion]
   Genes: HIBCH_SCHPO

1839. draw_prot_O74826
   24.3968 prot_pool => prot_O74826  (cytoplasm)
   Genes: COQ7_SCHPO

1840. draw_prot_O74827
   24.767 prot_pool => prot_O74827  (cytoplasm)
   Genes: PLMT_SCHPO

1841. draw_prot_O74831
   18.3866 prot_pool => prot_O74831  (cytoplasm)
   Genes: FRDA_SCHPO

1842. draw_prot_O74841
   30.6077 prot_pool => prot_O74841  (cytoplasm)
   Genes: FAD1_SCHPO

1843. FMN adenylyltransferase (No1) (r_1790No1)
   ATP [mitochondrion] + FMN [mitochondrion] + H+ [mitochondrion] + 0.33548 prot_O74841 [cytoplasm] => diphosphate [mitochondrion] + FAD [mitochondrion]
   Genes: FAD1_SCHPO

1844. draw_prot_O74850
   39.4853 prot_pool => prot_O74850  (cytoplasm)
   Genes: DGAT2_SCHPO

1845. draw_prot_O74858
   60.2853 prot_pool => prot_O74858  (cytoplasm)
   Genes: SYKM_SCHPO

1846. draw_prot_O74860
   38.0792 prot_pool => prot_O74860  (cytoplasm)
   Genes: YQ9A_SCHPO

1847. draw_prot_O74866
   18.9125 prot_pool => prot_O74866  (cytoplasm)
   Genes: RIFK_SCHPO

1848. draw_prot_O74878
   53.2773 prot_pool => prot_O74878  (cytoplasm)
   Genes: ALG11_SCHPO

1849. draw_prot_O74882
   20.1363 prot_pool => prot_O74882  (cytoplasm)
   Genes: SDH3_SCHPO

1850. draw_prot_O74887
   21.1908 prot_pool => prot_O74887  (cytoplasm)
   Genes: TPX1_SCHPO

1851. draw_prot_O74890
   49.498 prot_pool => prot_O74890  (cytoplasm)
   Genes: SYYM_SCHPO

1852. draw_prot_O74898
   32.0435 prot_pool => prot_O74898  (cytoplasm)
   Genes: DPH5_SCHPO

1853. draw_prot_O74914
   26.7431 prot_pool => prot_O74914  (cytoplasm)
   Genes: HSP31_SCHPO

1854. draw_prot_O74927
   72.1394 prot_pool => prot_O74927  (cytoplasm)
   Genes: MTHR2_SCHPO

1855. draw_prot_O74928
   64.1228 prot_pool => prot_O74928  (cytoplasm)
   Genes: PUR9_SCHPO

1856. draw_prot_O74940
   79.5197 prot_pool => prot_O74940  (cytoplasm)
   Genes: NADE_SCHPO

1857. draw_prot_O74952
   50.1876 prot_pool => prot_O74952  (cytoplasm)
   Genes: SYFM_SCHPO

1858. draw_prot_O74962
   44.8606 prot_pool => prot_O74962  (cytoplasm)
   Genes: PANK_SCHPO

1859. draw_prot_O74975
   41.7502 prot_pool => prot_O74975  (cytoplasm)
   Genes: PCY1_SCHPO

1860. draw_prot_O74976
   56.2738 prot_pool => prot_O74976  (cytoplasm)
   Genes: FAT2_SCHPO

1861. oxalate:CoA ligase (AMP-forming) (No1) (r_4164No1)
   ATP [peroxisome] + coenzyme A [peroxisome] + Oxalate [peroxisome] + 4.6296e-06 prot_O74976 [cytoplasm] => AMP [peroxisome] + diphosphate [peroxisome] + Oxalyl-CoA [peroxisome]
   Genes: FAT2_SCHPO

1862. oxalate:CoA ligase (AMP-forming) (reversible) (No1) (r_4164_REVNo1)
   AMP [peroxisome] + diphosphate [peroxisome] + Oxalyl-CoA [peroxisome] + 6.9099e-06 prot_O74976 [cytoplasm] => ATP [peroxisome] + coenzyme A [peroxisome] + Oxalate [peroxisome]
   Genes: FAT2_SCHPO

1863. draw_prot_O74985
   83.6775 prot_pool => prot_O74985  (cytoplasm)
   Genes: NAT1_SCHPO

1864. draw_prot_O74988
   20.7347 prot_pool => prot_O74988  (cytoplasm)
   Genes: COX5_SCHPO

1865. draw_prot_O75005
   111.316 prot_pool => prot_O75005  (cytoplasm)
   Genes: SYV_SCHPO

1866. draw_prot_O94242
   69.4066 prot_pool => prot_O94242  (cytoplasm)
   Genes: SYDM_SCHPO

1867. draw_prot_O94250
   28.6282 prot_pool => prot_O94250  (cytoplasm)
   Genes: GLO22_SCHPO

1868. draw_prot_O94255
   37.0092 prot_pool => prot_O94255  (cytoplasm)
   Genes: CAN_SCHPO

1869. bicarbonate formation (No1) (r_1667No1)
   carbon dioxide + H2O + 1.382e-10 prot_O94255 => bicarbonate + H+  (cytoplasm)
   Genes: CAN_SCHPO

1870. draw_prot_O94265
   55.7532 prot_pool => prot_O94265  (cytoplasm)
   Genes: THI21_SCHPO

1871. draw_prot_O94266
   61.3538 prot_pool => prot_O94266  (cytoplasm)
   Genes: THI22_SCHPO

1872. draw_prot_O94277
   80.5977 prot_pool => prot_O94277  (cytoplasm)
   Genes: ADCS_SCHPO

1873. draw_prot_O94286
   20.9362 prot_pool => prot_O94286  (cytoplasm)
   Genes: MTND_SCHPO

1874. draw_prot_O94295
   52.2711 prot_pool => prot_O94295  (cytoplasm)
   Genes: PUS2_SCHPO

1875. draw_prot_O94296
   142.378 prot_pool => prot_O94296  (cytoplasm)
   Genes: YOOC_SCHPO

1876. draw_prot_O94297
   45.4881 prot_pool => prot_O94297  (cytoplasm)
   Genes: OXSM_SCHPO

1877. draw_prot_O94298
   34.1903 prot_pool => prot_O94298  (cytoplasm)
   Genes: SUR2_SCHPO

1878. draw_prot_O94303
   59.3989 prot_pool => prot_O94303  (cytoplasm)
   Genes: HIS5_SCHPO

1879. draw_prot_O94305
   41.6231 prot_pool => prot_O94305  (cytoplasm)
   Genes: MGLL_SCHPO

1880. draw_prot_O94313
   127.479 prot_pool => prot_O94313  (cytoplasm)
   Genes: CARB_SCHPO

1881. draw_prot_O94320
   48.2428 prot_pool => prot_O94320  (cytoplasm)
   Genes: AATM_SCHPO

1882. draw_prot_O94330
   55.7769 prot_pool => prot_O94330  (cytoplasm)
   Genes: NAGS_SCHPO

1883. draw_prot_O94331
   23.7159 prot_pool => prot_O94331  (cytoplasm)
   Genes: PYRE_SCHPO

1884. draw_prot_O94335
   84.9731 prot_pool => prot_O94335  (cytoplasm)
   Genes: STT3_SCHPO

1885. draw_prot_O94337
   38.8107 prot_pool => prot_O94337  (cytoplasm)
   Genes: DHYS_SCHPO

1886. deoxyhypusine synthase, cytosolic/mitochondrial (No1) (r_0331No1)
   H2O [cytoplasm] + spermidine [cytoplasm] + ubiquinone-6 [mitochondrion] + 0.018519 prot_O94337 [cytoplasm] => 4-aminobutanal [cytoplasm] + trimethylenediamine [cytoplasm] + ubiquinol-6 [mitochondrion]
   Genes: DHYS_SCHPO

1887. primary-amine oxidase (arm) (arm_r_4675)
   H2O + oxygen + trimethylenediamine => pmet_r_4675  (cytoplasm)
   Genes: CAO1_SCHPO or CAO2_SCHPO

1888. primary-amine oxidase (No1) (r_4675No1)
   2.1701e-05 prot_Q9P7F2 + pmet_r_4675 => 3-aminopropanal + ammonium + hydrogen peroxide  (cytoplasm)
   Genes: CAO1_SCHPO

1889. draw_prot_O94346
   47.2869 prot_pool => prot_O94346  (cytoplasm)
   Genes: ARGJ_SCHPO

1890. draw_prot_O94350
   42.7728 prot_pool => prot_O94350  (cytoplasm)
   Genes: CBL_SCHPO

1891. draw_prot_O94354
   46.0842 prot_pool => prot_O94354  (cytoplasm)
   Genes: ASSY_SCHPO

1892. draw_prot_O94361
   41.3539 prot_pool => prot_O94361  (cytoplasm)
   Genes: YHOE_SCHPO

1893. lysoPI acyltransferase (1-18:0, 2-16:1), ER membrane (No1) (r_2462No1)
   stearoyl-CoA [endoplasmic reticulum membrane] + sn-2-acyl-1-lysophosphatidylinositol (16:1) [endoplasmic reticulum membrane] + 0.0047081 prot_O94361 [cytoplasm] => coenzyme A [endoplasmic reticulum membrane] + 1-phosphatidyl-1D-myo-inositol (1-18:0, 2-16:1) [endoplasmic reticulum membrane]
   Genes: YHOE_SCHPO

1894. 1-phosphatidyl-1D-myo-inositol (1-18:0, 2-16:1) transport, ER membrane-Golgi membrane (r_3807)
   1-phosphatidyl-1D-myo-inositol (1-18:0, 2-16:1) [endoplasmic reticulum membrane] => 1-phosphatidyl-1D-myo-inositol (1-18:0, 2-16:1) [Golgi membrane]

1895. 1-phosphatidyl-1D-myo-inositol (1-18:0, 2-16:1) transport, ER membrane-Golgi membrane (reversible) (r_3807_REV)
   1-phosphatidyl-1D-myo-inositol (1-18:0, 2-16:1) [Golgi membrane] => 1-phosphatidyl-1D-myo-inositol (1-18:0, 2-16:1) [endoplasmic reticulum membrane]

1896. 1-phosphatidyl-1D-myo-inositol (1-18:0, 2-16:1) transport, ER membrane-vacuolar membrane (r_3839)
   1-phosphatidyl-1D-myo-inositol (1-18:0, 2-16:1) [endoplasmic reticulum membrane] => 1-phosphatidyl-1D-myo-inositol (1-18:0, 2-16:1) [vacuolar membrane]

1897. 1-phosphatidyl-1D-myo-inositol (1-18:0, 2-16:1) transport, ER membrane-vacuolar membrane (reversible) (r_3839_REV)
   1-phosphatidyl-1D-myo-inositol (1-18:0, 2-16:1) [vacuolar membrane] => 1-phosphatidyl-1D-myo-inositol (1-18:0, 2-16:1) [endoplasmic reticulum membrane]

1898. 1-phosphatidyl-1D-myo-inositol (1-18:0, 2-16:1) transport, ER membrane-cell envelope (r_3871)
   1-phosphatidyl-1D-myo-inositol (1-18:0, 2-16:1) [endoplasmic reticulum membrane] => 1-phosphatidyl-1D-myo-inositol (1-18:0, 2-16:1) [cell envelope]

1899. 1-phosphatidyl-1D-myo-inositol (1-18:0, 2-16:1) transport, ER membrane-cell envelope (reversible) (r_3871_REV)
   1-phosphatidyl-1D-myo-inositol (1-18:0, 2-16:1) [cell envelope] => 1-phosphatidyl-1D-myo-inositol (1-18:0, 2-16:1) [endoplasmic reticulum membrane]

1900. 1-phosphatidyl-1D-myo-inositol (1-18:0, 2-16:1) transport, ER membrane-nucleus (r_3931)
   1-phosphatidyl-1D-myo-inositol (1-18:0, 2-16:1) [endoplasmic reticulum membrane] => 1-phosphatidyl-1D-myo-inositol (1-18:0, 2-16:1) [nucleus]

1901. 1-phosphatidyl-1D-myo-inositol (1-18:0, 2-16:1) transport, ER membrane-nucleus (reversible) (r_3931_REV)
   1-phosphatidyl-1D-myo-inositol (1-18:0, 2-16:1) [nucleus] => 1-phosphatidyl-1D-myo-inositol (1-18:0, 2-16:1) [endoplasmic reticulum membrane]

1902. 1-phosphatidyl-1D-myo-inositol (1-18:0, 2-16:1) transport, cytoplasm-ER membrane (reversible) (r_3564_REV)
   1-phosphatidyl-1D-myo-inositol (1-18:0, 2-16:1) [endoplasmic reticulum membrane] => 1-phosphatidyl-1D-myo-inositol (1-18:0, 2-16:1) [cytoplasm]

1903. 1-phosphatidyl-1D-myo-inositol (1-18:0, 2-16:1) [cytoplasm] SLIME rxn (r_3965)
   1-phosphatidyl-1D-myo-inositol (1-18:0, 2-16:1) => 0.837082 1-phosphatidyl-1D-myo-inositol backbone + 0.254413 C16:1 chain + 0.284483 C18:0 chain  (cytoplasm)
   Note: NOTES: pseudo-reaction part of the SLIMEr formalism (PR #112); units in mg/gDWh

1904. 1-phosphatidyl-1D-myo-inositol (1-18:0, 2-16:1) transport, cytoplasm-ER membrane (r_3564)
   1-phosphatidyl-1D-myo-inositol (1-18:0, 2-16:1) [cytoplasm] => 1-phosphatidyl-1D-myo-inositol (1-18:0, 2-16:1) [endoplasmic reticulum membrane]

1905. lysoPI acyltransferase (1-18:0, 2-16:1), ER membrane (reversible) (No1) (r_2462_REVNo1)
   coenzyme A [endoplasmic reticulum membrane] + 1-phosphatidyl-1D-myo-inositol (1-18:0, 2-16:1) [endoplasmic reticulum membrane] + 5.8851e-06 prot_O94361 [cytoplasm] => stearoyl-CoA [endoplasmic reticulum membrane] + sn-2-acyl-1-lysophosphatidylinositol (16:1) [endoplasmic reticulum membrane]
   Genes: YHOE_SCHPO